Target: Sorcs2
Organism: Mus musculus (translated from human by orthology)
Evidence: text mining, prediction, high-throughput screens or automatic expansion of pathway diagrams; not curated as such by hand
Identifier: Q9EPR5
Protein name: VPS10 domain-containing receptor SorCS2

Text-mined or predicted regulation:
1. Transcription factors without a cited paper, each regulates transcription of Sorcs2: Arnt, Ascl1, Foxp2, Grhl2, Hoxa9, Hsf1, Kdm5b, Klf9, Myod1, Nfic, Nr2f1, Pax8, Smad3, Tp63, Usf1, Zfp273, Zfp457, Zfp58, Zfp595, Zfp708, Zfp738, Zfp85, Znf728 [ReMap, DoRothEA confidence D]; Cebpa, E2f1, Egr1, Esr1, Fos, Foxa1, Gata2, Hnf4a, Mitf, Runx1, Sox2, Stat1, Tal1 [PAZAR, DoRothEA confidence D]; Ctcf [ENCODE-proximal, HOCOMOCO, JASPAR, PAZAR, ReMap, DoRothEA confidence B]; Tfap2c, Tp53, Znf263 [PAZAR, ReMap, DoRothEA confidence B]